One subsystem of EMBL GEMs Bordetella bronchiseptica 253, a genome-scale metabolic model of Bordetella bronchiseptica 253: 7 reactions and 7 genes.
The model file names no subsystems; reactions are grouped by the subsystem or pathway that their identifiers have in BiGG, VMH, KEGG or MetaCyc, so a group may be only a fragment of its pathway.

reaction | equation | compartment | EC | gene rule | PMID
4 hydroxyphenylacetate 3 monooxygenase FADH2 | FADH2 + O2 + 4-Hydroxyphenylacetate → FAD + H2O + 3-4-Dihydroxyphenylacetate | cytosol | 1.14.14.9 | YP_006969998.1 | -
3 4 dihydroxyphenylacetate 2 3 dioxygenase | O2 + 3-4-Dihydroxyphenylacetate → H+ + 2-Hydroxy-5-carboxymethylmuconate-Semialdehyde | cytosol | 1.13.11.15 | YP_006968750.1 | -
4 carboxy 2 hydroxymuconate 6 semialdehyde dehydrogenase | H2O + NAD+ + 2-Hydroxy-5-carboxymethylmuconate-Semialdehyde → 2 H+ + NADH + 5-Carboxymethyl-2-hydroxymuconate | cytosol | 1.2.1.60 | YP_006968751.1 | -
4 hydroxyphenylacetate 3 monooxygenase nadh | H+ + NADH + O2 + 4-Hydroxyphenylacetate → H2O + NAD+ + 3-4-Dihydroxyphenylacetate | cytosol | 1.14.14.9 | YP_006969998.1 | -
5 carboxy 2 oxohept 3 enedioate decarboxylation | H+ + 5-Carboxy-2-oxohept-3-enedioate → CO2 + 2-Hydroxyhepta-2-4-dienedioate | cytosol | - | YP_006968753.1 or YP_006970305.1 | -
2hh24dd hydratase | H2O + 2-Hydroxyhepta-2-4-dienedioate → 4-Hydroxy-2-ketopimelate | cytosol | - | YP_006967937.1 | -
4h2kpi Lyase | 4-Hydroxy-2-ketopimelate → Pyruvate + Succinic semialdehyde | cytosol | 4.1.2.52 | YP_006968747.1 | -

Genes: YP_006967937.1, YP_006968747.1, YP_006969998.1, YP_006968751.1, YP_006968750.1, YP_006968753.1, YP_006970305.1

Subsystem: 4 hydroxyphenylacetate catabolism